Lysine biosynthesis in Parenemella sanctibonifatiensis
Subsystem of 2016505.3 (emmamglass/ProbioticsAndWomensHealth), a genome-scale metabolic model of Parenemella sanctibonifatiensis. It holds 11 reactions and 17 genes.
The model file names no subsystems; reactions are grouped by the subsystem or pathway that their identifiers have in BiGG, VMH, KEGG or MetaCyc, so a group may be only a fragment of its pathway.
The model names genes by KEGG entries, such as mph:MLP_53370. These are probably homologs, not this organism's own genes.

- L-2-Aminoadipate + 2-Oxoglutarate <-> 2-Oxoadipate + L-Glutamate in the cytosol. 2-Aminoadipic Aminotransferase (EC 2.6.1.39), encoded by mph:MLP_53370 or sgr:SGR_5288 or sti:Sthe_2225.
- N-Succinyl-L-2,6-diaminopimelate + 2-Oxoglutarate <-> N-Succinyl-L-2-amino-6-oxopimelate + L-Glutamate in the cytosol. N-Succinyl-L-2,6-Diaminoheptanedioate:2-Oxoglutarate Amino-Transferase (EC 2.6.1.17), encoded by prv:G7070_14315.
- tetrahydrodipicolinate + H2O + Succinyl-CoA <-> N-Succinyl-L-2-amino-6-oxopimelate + CoA in the cytosol. Succinyl-Coa:2,3,4,5-Tetrahydropyridine-2,6-Dicarboxylate N-Succinyltransferase (EC 2.3.1.117), encoded by slau:SLA_1436 or cet:B8281_16330.
- N-Succinyl-L-2,6-diaminopimelate + H2O <-> Succinate + LL-2,6-Diaminopimelate in the cytosol. N-Succinyl-LL-2,6-diaminoheptanedioate amidohydrolase (EC 3.5.1.18), encoded by sag:SAG1640 or jeh:EJN90_08810 or prv:G7070_11860.
- LL-2,6-Diaminopimelate <-> meso-2,6-Diaminopimelate in the cytosol. DAPE (EC 5.1.1.7), encoded by paus:NCTC13651_01662.
- meso-2,6-Diaminopimelate + H+ -> CO2 + L-Lysine in the cytosol. DAP-decarboxylase (EC 4.1.1.20), encoded by acij:JS278_01508.
- H2O + NADP + meso-2,6-Diaminopimelate <-> L-2-Amino-6-oxopimelate + NADPH + NH3 + H+ in the cytosol. meso-2,6-diaminoheptanedioate:NADP+ oxidoreductase (deaminating) (EC 1.4.1.16), encoded by ccjz:ccrud_11815.
- UDP-N-acetylmuramoyl-L-alanyl-D-glutamate + ATP + meso-2,6-Diaminopimelate -> UDP-N-acetylmuramoyl-L-alanyl-D-gamma-glutamyl-meso-2-6-diaminopimelate + ADP + Phosphate + H+ in the cytosol. Udp-N-Acetylmuramoyl-L-Alanyl-D-Glutamate:(L)-Meso-2,6-Diaminoheptanedioate Gamma-Ligase (Adp-Forming) (EC 6.3.2.13), encoded by micg:GJV80_02830.
- Ala-Ala + UDP-N-acetylmuramoyl-L-alanyl-D-gamma-glutamyl-meso-2-6-diaminopimelate + ATP <-> ADP + Phosphate + H+ + UDP-N-acetylmuramoyl-L-alanyl-D-glutamyl-6-carboxy-L-lysyl-D-alanyl- D-alanine in the cytosol. UDP-N-acetylmuramoyl-L-alanyl-D-glutamyl-meso-2,6-diaminopimeloyl-D-alanyl-D-alanine synthetase (EC 6.3.2.10, 6.3.2.15), encoded by hmo:HM1_1592 or net:Neut_0908 or tez:BKM78_09645.
- NAD + tetrahydrodipicolinate <-> Dihydrodipicolinate + NADH + H+ in the cytosol. (S)-2,3,4,5-tetrahydropyridine-2,6-dicarboxylate:NAD(P)+ oxidoreductase (EC 1.3.1.26), encoded by mph:MLP_15890.
- NADP + tetrahydrodipicolinate <-> NADPH + H+ + Dihydrodipicolinate in the cytosol. (S)-2,3,4,5-tetrahydropyridine-2,6-dicarboxylate:NAD(P)+ oxidoreductase (EC 1.3.1.26), encoded by mph:MLP_15890.